L-lysine biosynthesis via DAP pathway in Rhodopirellula islandica

Class: Amino-acid biosynthesis. Proteins placed by automatic annotation (unreviewed entries).

Sub-pathway: (S)-tetrahydrodipicolinate from L-aspartate
Step 1 of 4: aspartate kinase (EC 2.7.2.4). Genes: RISK_004424 (A0A0J1B9X2)
  L-aspartate + ATP = 4-phospho-L-aspartate + ADP [RHEA:23776]
Step 2 of 4: aspartate-semialdehyde dehydrogenase (EC 1.2.1.11). Genes: asd (RISK_002963, A0A0J1BEL6)
  L-aspartate 4-semialdehyde + phosphate + NADP(+) = 4-phospho-L-aspartate + NADPH + H(+) [RHEA:24284]
Step 3 of 4: 4-hydroxy-tetrahydrodipicolinate synthase (EC 4.3.3.7). Genes: dapA (RISK_005091, A0A0J1B7I1)
  L-aspartate 4-semialdehyde + pyruvate = (2S,4S)-4-hydroxy-2,3,4,5-tetrahydrodipicolinate + H2O + H(+) [RHEA:34171]
Step 4 of 4: 4-hydroxy-tetrahydrodipicolinate reductase (EC 1.17.1.8). Genes: dapB (RISK_001333, A0A0J1BJI2)
  (S)-2,3,4,5-tetrahydrodipicolinate + NAD(+) + H2O = (2S,4S)-4-hydroxy-2,3,4,5-tetrahydrodipicolinate + NADH + H(+) [RHEA:35323]
  (S)-2,3,4,5-tetrahydrodipicolinate + NADP(+) + H2O = (2S,4S)-4-hydroxy-2,3,4,5-tetrahydrodipicolinate + NADPH + H(+) [RHEA:35331]
